Aminoacyl-tRNA synthetases in Novisyntrophococcus fermenticellae JN500902

Genome GCF_018866245.1 (Clostridia); 22 of 26 orthologous groups present.

- AlaS, Alanyl-tRNA synthetase (COG0013; EC 6.1.1.7): KNL20_RS08120 (WP_230397283.1, 879 aa)
- AsnS, Aspartyl/asparaginyl-tRNA synthetase (COG0017; EC 6.1.1.22): KNL20_RS02175 (WP_230399026.1, 463 aa), KNL20_RS07685 (WP_230400003.1, 443 aa)
- ArgS, Arginyl-tRNA synthetase (COG0018; EC 6.1.1.19): KNL20_RS08805 (WP_230397413.1, 588 aa)
- AspS, Aspartyl-tRNA synthetase (COG0173; EC 6.1.1.12): KNL20_RS06505 (WP_230399791.1, 588 aa)
- CysS, Cysteinyl-tRNA synthetase (COG0215; EC 6.1.1.16): KNL20_RS05900 (WP_230399684.1, 468 aa)
- GatA, Asp-tRNAAsn/Glu-tRNAGln amidotransferase A subunit or related amidase (COG0154; EC 6.3.5.7): KNL20_RS07675 (WP_230400001.1, 481 aa)
- GatB, Asp-tRNAAsn/Glu-tRNAGln amidotransferase B subunit (COG0064): KNL20_RS07670 (WP_230400000.1, 476 aa)
- GatC, Asp-tRNAAsn/Glu-tRNAGln amidotransferase C subunit (COG0721): KNL20_RS07680 (WP_230400002.1, 97 aa)
- GRS1, Glycyl-tRNA synthetase (COG0423; EC 6.1.1.14): KNL20_RS13150 (WP_230398185.1, 465 aa)
- HisS, Histidyl-tRNA synthetase (COG0124; EC 6.1.1.21): KNL20_RS06500 (WP_230399790.1, 416 aa)
- IleS, Isoleucyl-tRNA synthetase (COG0060; EC 6.1.1.5): KNL20_RS15555 (WP_230398609.1, 1050 aa)
- LeuS, Leucyl-tRNA synthetase (COG0495; EC 6.1.1.4): KNL20_RS07800 (WP_230397225.1, 808 aa)
- LysU, Lysyl-tRNA synthetase (class II) (COG1190; EC 6.1.1.6): KNL20_RS15150 (WP_230398530.1, 643 aa)
- MetG, Methionyl-tRNA synthetase (COG0143; EC 6.1.1.10): KNL20_RS15510 (WP_230398600.1, 648 aa)
- PheS, Phenylalanyl-tRNA synthetase alpha subunit (COG0016; EC 6.1.1.20): KNL20_RS07850 (WP_230400070.1, 339 aa)
- PheT, Phenylalanyl-tRNA synthetase beta subunit (COG0072; EC 6.1.1.20): KNL20_RS07845 (WP_230397234.1, 810 aa)
- ProS, Prolyl-tRNA synthetase (COG0442; EC 6.1.1.15): KNL20_RS11065 (WP_230397808.1, 479 aa)
- SerS, Seryl-tRNA synthetase (COG0172; EC 6.1.1.11): KNL20_RS15785 (WP_230398647.1, 428 aa)
- TrpS, Tryptophanyl-tRNA synthetase (COG0180; EC 6.1.1.2): KNL20_RS10980 (WP_230397792.1, 362 aa)
- TyrS, Tyrosyl-tRNA synthetase (COG0162; EC 6.1.1.1): KNL20_RS08125 (WP_230397284.1, 408 aa)
- ThrS, Threonyl-tRNA synthetase (COG0441; EC 6.1.1.3): KNL20_RS01970 (WP_230398986.1, 634 aa)
- ValS, Valyl-tRNA synthetase (COG0525; EC 6.1.1.9): KNL20_RS13785 (WP_230398304.1, 882 aa)
Not found in this genome: GlyS (COG0751), GlyQ (COG0752), LysS (COG1384), SepRS (COG2024)
